AMP biosynthesis via de novo pathway in Flavihumibacter solisilvae

Class: Purine metabolism. Proteins placed by automatic annotation (unreviewed entries).

Sub-pathway: AMP from IMP
Step 1 of 2: adenylosuccinate synthase (EC 6.3.4.4). Genes: purA (OI18_20750, A0A0C1IFC6)
  IMP + L-aspartate + GTP = N(6)-(1,2-dicarboxyethyl)-AMP + GDP + phosphate + 2 H(+) [RHEA:15753]
Step 2 of 2: adenylosuccinate lyase (EC 4.3.2.2). Genes: OI18_17890 (A0A0C1ISC3)
  (2S)-2-[5-amino-1-(5-phospho-beta-D-ribosyl)imidazole-4-carboxamido]succinate = 5-amino-1-(5-phospho-beta-D-ribosyl)imidazole-4-carboxamide + fumarate [RHEA:23920]
  N(6)-(1,2-dicarboxyethyl)-AMP = fumarate + AMP [RHEA:16853]
